Pathway: Peptidoglycan biosynthesis - Streptomyces fradiae
KEGG pathway sfb00550
Organism: Streptomyces fradiae (Prokaryotes > Bacteria > Actinomycetota > Streptomyces)
Genes are placed on KEGG's reference pathway by orthology. The organism may not use every step.
Only part of this genome's gene assignments is listed here.
Class: Metabolism > Glycan biosynthesis and metabolism

Reactions:
* UDP-N-acetyl-alpha-D-glucosamine => UDP-N-acetyl-3-(1-carboxyvinyl)-D-glucosamine. Phosphoenolpyruvate + UDP-N-acetyl-alpha-D-glucosamine <=> UDP-N-acetyl-3-(1-carboxyvinyl)-D-glucosamine + Orthophosphate (R00660, EC 2.5.1.7). Catalysed by UDP-N-acetylglucosamine 1-carboxyvinyltransferase: murA (CP974_10940), CP974_24810.
* UDP-N-acetyl-3-(1-carboxyvinyl)-D-glucosamine => UDP-N-acetylmuramate. UDP-N-acetylmuramate + NAD+ <=> UDP-N-acetyl-3-(1-carboxyvinyl)-D-glucosamine + NADH + H+ (R03191, EC 1.3.1.98). Catalysed by UDP-N-acetylmuramate dehydrogenase: CP974_17940.
* UDP-N-acetylmuramate => UDP-N-acetylmuramoyl-L-alanine. ATP + UDP-N-acetylmuramate + L-Alanine <=> ADP + Orthophosphate + UDP-N-acetylmuramoyl-L-alanine (R03193, EC 6.3.2.8). Catalysed by UDP-N-acetylmuramate--alanine ligase: CP974_25010.
* UDP-N-acetylmuramoyl-L-alanine => UDP-N-acetylmuramoyl-L-alanyl-D-glutamate. ATP + UDP-N-acetylmuramoyl-L-alanine + D-Glutamate <=> ADP + Orthophosphate + UDP-N-acetylmuramoyl-L-alanyl-D-glutamate (R02783, EC 6.3.2.9). Catalysed by UDP-N-acetylmuramoylalanine--D-glutamate ligase: CP974_07010.
* UDP-N-acetylmuramoyl-L-alanyl-gamma-D-glutamyl-L-lysine + D-Alanyl-D-alanine => UDPMurNAc(oyl-L-Ala-D-gamma-Glu-L-Lys-D-Ala-D-Ala). ATP + UDP-N-acetylmuramoyl-L-alanyl-gamma-D-glutamyl-L-lysine + D-Alanyl-D-alanine <=> ADP + Orthophosphate + UDPMurNAc(oyl-L-Ala-D-gamma-Glu-L-Lys-D-Ala-D-Ala) (R04573, EC 6.3.2.10). Catalysed by UDP-N-acetylmuramoyl-tripeptide--D-alanyl-D-alanine ligase: murF (CP974_07020).
* UDPMurNAc(oyl-L-Ala-D-gamma-Glu-L-Lys-D-Ala-D-Ala) + di-trans,poly-cis-Undecaprenyl phosphate => MurAc(oyl-L-Ala-D-gamma-Glu-L-Lys-D-Ala-D-Ala)-diphospho-undecaprenol. UDPMurNAc(oyl-L-Ala-D-gamma-Glu-L-Lys-D-Ala-D-Ala) + di-trans,poly-cis-Undecaprenyl phosphate <=> UMP + MurAc(oyl-L-Ala-D-gamma-Glu-L-Lys-D-Ala-D-Ala)-diphospho-undecaprenol (R05629, EC 2.7.8.13). Catalysed by phospho-N-acetylmuramoyl-pentapeptide-transferase: CP974_07015.
* MurAc(oyl-L-Ala-D-gamma-Glu-L-Lys-D-Ala-D-Ala)-diphospho-undecaprenol => Undecaprenyl-diphospho-N-acetylmuramoyl-(N-acetylglucosamine)-L-alanyl-gamma-D-glutamyl-L-lysyl-D-alanyl-D-alanine. MurAc(oyl-L-Ala-D-gamma-Glu-L-Lys-D-Ala-D-Ala)-diphospho-undecaprenol + UDP-N-acetyl-alpha-D-glucosamine <=> Undecaprenyl-diphospho-N-acetylmuramoyl-(N-acetylglucosamine)-L-alanyl-gamma-D-glutamyl-L-lysyl-D-alanyl-D-alanine + UDP (R05662, EC 2.4.1.227). Catalysed by UDP-N-acetylglucosamine--N-acetylmuramyl-(pentapeptide) pyrophosphoryl-undecaprenol N-acetylglucosamine transferase: murG (CP974_07000).
* Undecaprenyl-diphospho-N-acetylmuramoyl-(N-acetylglucosamine)-L-alanyl-gamma-D-glutamyl-L-lysyl-D-alanyl-D-alanine => Undecaprenyl-diphospho-N-acetylmuramoyl-(N-acetylglucosamine)-L-alanyl-D-isoglutaminyl-L-lysyl-D-alanyl-D-alanine. ATP + Undecaprenyl-diphospho-N-acetylmuramoyl-(N-acetylglucosamine)-L-alanyl-gamma-D-glutamyl-L-lysyl-D-alanyl-D-alanine + Ammonia <=> ADP + Orthophosphate + Undecaprenyl-diphospho-N-acetylmuramoyl-(N-acetylglucosamine)-L-alanyl-D-isoglutaminyl-L-lysyl-D-alanyl-D-alanine (R05030, EC 6.3.5.13). Catalysed by lipid II isoglutaminyl synthase (glutamine-hydrolysing): CP974_02650; lipid II isoglutaminyl synthase (glutamine-hydrolysing): CP974_02645.
* UDP-N-acetylmuramoyl-L-alanyl-D-glutamate => UDP-N-acetylmuramoyl-L-alanyl-gamma-D-glutamyl-meso-2,6-diaminopimelate. ATP + UDP-N-acetylmuramoyl-L-alanyl-D-glutamate + meso-2,6-Diaminoheptanedioate <=> ADP + Orthophosphate + UDP-N-acetylmuramoyl-L-alanyl-gamma-D-glutamyl-meso-2,6-diaminopimelate (R02788, EC 6.3.2.13). Catalysed by UDP-N-acetylmuramoyl-L-alanyl-D-glutamate--2,6-diaminopimelate ligase: CP974_07025.
* UDP-N-acetylmuramoyl-L-alanyl-gamma-D-glutamyl-meso-2,6-diaminopimelate + D-Alanyl-D-alanine => UDP-N-acetylmuramoyl-L-alanyl-D-glutamyl-6-carboxy-L-lysyl-D-alanyl-D-alanine. ATP + UDP-N-acetylmuramoyl-L-alanyl-gamma-D-glutamyl-meso-2,6-diaminopimelate + D-Alanyl-D-alanine <=> ADP + Orthophosphate + UDP-N-acetylmuramoyl-L-alanyl-D-glutamyl-6-carboxy-L-lysyl-D-alanyl-D-alanine (R04617, EC 6.3.2.10). Catalysed by UDP-N-acetylmuramoyl-tripeptide--D-alanyl-D-alanine ligase: murF.
* UDP-N-acetylmuramoyl-L-alanyl-D-glutamyl-6-carboxy-L-lysyl-D-alanyl-D-alanine + di-trans,poly-cis-Undecaprenyl phosphate => Undecaprenyl-diphospho-N-acetylmuramoyl-L-alanyl-D-glutamyl-meso-2,6-diaminopimeloyl-D-alanyl-D-alanine. UDP-N-acetylmuramoyl-L-alanyl-D-glutamyl-6-carboxy-L-lysyl-D-alanyl-D-alanine + di-trans,poly-cis-Undecaprenyl phosphate <=> UMP + Undecaprenyl-diphospho-N-acetylmuramoyl-L-alanyl-D-glutamyl-meso-2,6-diaminopimeloyl-D-alanyl-D-alanine (R05630, EC 2.7.8.13). Catalysed by phospho-N-acetylmuramoyl-pentapeptide-transferase: CP974_07015.
* Undecaprenyl-diphospho-N-acetylmuramoyl-L-alanyl-D-glutamyl-meso-2,6-diaminopimeloyl-D-alanyl-D-alanine => Undecaprenyl-diphospho-N-acetylmuramoyl-(N-acetylglucosamine)-L-alanyl-D-glutamyl-meso-2,6-diaminopimeloyl-D-alanyl-D-alanine. Undecaprenyl-diphospho-N-acetylmuramoyl-L-alanyl-D-glutamyl-meso-2,6-diaminopimeloyl-D-alanyl-D-alanine + UDP-N-acetyl-alpha-D-glucosamine <=> Undecaprenyl-diphospho-N-acetylmuramoyl-(N-acetylglucosamine)-L-alanyl-D-glutamyl-meso-2,6-diaminopimeloyl-D-alanyl-D-alanine + UDP (R05032, EC 2.4.1.227). Catalysed by UDP-N-acetylglucosamine--N-acetylmuramyl-(pentapeptide) pyrophosphoryl-undecaprenol N-acetylglucosamine transferase: murG.
* UDP-N-acetyl-3-(1-carboxyvinyl)-D-glucosamine => UDP-N-acetylmuramate. UDP-N-acetylmuramate + NADP+ <=> UDP-N-acetyl-3-(1-carboxyvinyl)-D-glucosamine + NADPH + H+ (R03192, EC 1.3.1.98). Catalysed by UDP-N-acetylmuramate dehydrogenase: CP974_17940.
* D-Alanine <=> D-Alanyl-D-alanine. ATP + 2 D-Alanine <=> ADP + Orthophosphate + D-Alanyl-D-alanine (R01150, EC 6.3.2.4). Catalysed by D-alanine-D-alanine ligase: CP974_22255.
* trans,trans-Farnesyl diphosphate => di-trans,poly-cis-Undecaprenyl diphosphate. trans,trans-Farnesyl diphosphate + 8 Isopentenyl diphosphate <=> di-trans,poly-cis-Undecaprenyl diphosphate + 8 Diphosphate (R06447, EC 2.5.1.31). Catalysed by undecaprenyl diphosphate synthase: CP974_09045.
* di-trans,poly-cis-Undecaprenyl diphosphate => di-trans,poly-cis-Undecaprenyl phosphate. di-trans,poly-cis-Undecaprenyl diphosphate + H2O <=> di-trans,poly-cis-Undecaprenyl phosphate + Orthophosphate (R05627, EC 3.6.1.27). Catalysed by undecaprenyl-diphosphatase: CP974_03165; undecaprenyl-diphosphatase: CP974_13910.

Other genes on the map:
* CP974_07030: penicillin-binding protein 2 [K03587; EC 3.4.16.4]
* ftsW (CP974_07005): putative lipid II flippase FtsW [K03588; EC 2.4.99.28]
* CP974_14740: FtsW/RodA/SpoVE family cell cycle protein [K03588; EC 2.4.99.28]
* CP974_21225: FtsW/RodA/SpoVE family cell cycle protein [K03588; EC 2.4.99.28]
* CP974_21220: penicillin-binding protein 2 [K05364]
* CP974_19975: penicillin-binding protein [K05366; EC 2.4.99.28, 3.4.16.4]
* mrdA (CP974_09480): penicillin-binding protein 2 [K05515; EC 3.4.16.4]
* rodA (CP974_09475): rod shape-determining protein RodA [K05837; EC 2.4.99.28]
* CP974_12460: D-alanyl-D-alanine carboxypeptidase [K07258; EC 3.4.16.4]
* CP974_15480: D-alanyl-D-alanine carboxypeptidase [K07258; EC 3.4.16.4]
* CP974_19065: D-alanyl-D-alanine carboxypeptidase [K07258; EC 3.4.16.4]
* dacB (CP974_16805): D-alanyl-D-alanine carboxypeptidase/D-alanyl-D-alanine-endopeptidase [K07259; EC 3.4.16.4, 3.4.21.-]
* dacB (CP974_17000): D-alanyl-D-alanine carboxypeptidase/D-alanyl-D-alanine-endopeptidase [K07259; EC 3.4.16.4, 3.4.21.-]
